Organism: Parapedobacter luteus. Proteins placed by automatic annotation (unreviewed entries).

Sub-pathway: L-serine from 3-phospho-D-glycerate
Step 2 of 3: phosphoserine transaminase (EC 2.6.1.52). Genes: serC (SAMN05660226_01217, A0A1T5AZR2)
  O-phospho-L-serine + 2-oxoglutarate = 3-phosphooxypyruvate + L-glutamate [RHEA:14329]
  4-(phosphooxy)-L-threonine + 2-oxoglutarate = (R)-3-hydroxy-2-oxo-4-phosphooxybutanoate + L-glutamate [RHEA:16573]

Pathway: L-serine biosynthesis (amino-acid biosynthesis) in Parapedobacter luteus.
